Oxidative phosphorylation in Nesospiza acunhae

Class: Energy metabolism. Proteins placed by automatic annotation (unreviewed entries).

Other members. Genes: Cox7c (NESACU_R09942, A0A7K7RHL3), Cox5a (NESACU_R08485, A0A7K7RSU6), Cox4i1 (NESACU_R12222, A0A7K7S256), Cox7b (NESACU_R14671, A0A7K7S440), Cox6a1 (NESACU_R10317, A0A7K7SG57)
